Organism: Flavobacterium hiemivividum. Proteins placed by automatic annotation (unreviewed entries).

Sub-pathway: L-lysine from L-alpha-aminoadipate (fungal route)
Step 3 of 3: saccharopine dehydrogenase (NAD(+), L-lysine-forming) (EC 1.5.1.7). Genes: E0F98_10580 (A0A4R5D019)
  L-saccharopine + NAD(+) + H2O = L-lysine + 2-oxoglutarate + NADH + H(+) [RHEA:12440]

Pathway: L-lysine biosynthesis via AAA pathway (amino-acid biosynthesis) in Flavobacterium hiemivividum.
